Clusters of the STRING functional association network
Organism: Agrobacterium bohemicum

Oxidoreductase FAD/NAD(P)-binding, and Cytochrome P450: ATO67_10070 (Cytochrome P450); ATO67_15990 (Rieske (2Fe-2S) protein); ATO67_15995 (Hybrid-cluster NAD(P)-dependent oxidoreductase); ATO67_19985 (FAD-binding oxidoreductase); ATO67_21105 (Pyridine nucleotide-disulfide oxidoreductase)
Mostly uncharacterized, incl. L,D-transpeptidase catalytic domain, and Transglutaminase-like cysteine peptidase, predicted: ATO67_00165 (Uncharacterized protein); ATO67_00175 (Alpha/beta hydrolase); ATO67_00180 (zf-CHCC domain-containing protein); ATO67_00185 (Salicylate hydroxylase); ATO67_00505 (UPF0283 membrane protein ATO67_00505); ATO67_00510 (Amino acid regulated cytosolic protein); ATO67_03000 (Uncharacterized protein); ATO67_03295 (OMP_b-brl domain-containing protein); ATO67_03565 (Uncharacterized protein); ATO67_03585 (Flagellar export protein FliJ); ATO67_04405 (Metallophosphatase); ATO67_05450 (ATP-binding protein); ATO67_09105 (Uncharacterized protein); ATO67_09995 (OMP_b-brl domain-containing protein); ATO67_10220 (Uncharacterized protein); ATO67_10225 (YkuD domain-containing protein); ATO67_10950 (Uncharacterized protein); ATO67_12105 (Esterase); ATO67_12410 (Transglutaminase); ATO67_12900 (Uncharacterized protein); ATO67_13075 (LapA_dom domain-containing protein); ATO67_14965 (Uncharacterized protein); ATO67_15025 (Uncharacterized protein); ATO67_16170 (Invasion protein); ATO67_16560 (YkuD domain-containing protein); ATO67_16565 (YkuD domain-containing protein); ATO67_16935 (Uncharacterized protein); ATO67_16950 (Uncharacterized protein); ATO67_16955 (DUF1214 domain-containing protein); ATO67_18550 (Transglutaminase); ATO67_18605 (Uncharacterized protein)
Mostly uncharacterized, incl. Transglutaminase-like cysteine peptidase, predicted, and L,D-transpeptidase catalytic domain: ATO67_00165 (Uncharacterized protein); ATO67_00175 (Alpha/beta hydrolase); ATO67_00180 (zf-CHCC domain-containing protein); ATO67_00185 (Salicylate hydroxylase); ATO67_03000 (Uncharacterized protein); ATO67_03295 (OMP_b-brl domain-containing protein); ATO67_03565 (Uncharacterized protein); ATO67_03585 (Flagellar export protein FliJ); ATO67_04405 (Metallophosphatase); ATO67_05450 (ATP-binding protein); ATO67_09105 (Uncharacterized protein); ATO67_10220 (Uncharacterized protein); ATO67_10225 (YkuD domain-containing protein); ATO67_10950 (Uncharacterized protein); ATO67_12410 (Transglutaminase); ATO67_12900 (Uncharacterized protein); ATO67_13075 (LapA_dom domain-containing protein); ATO67_14965 (Uncharacterized protein); ATO67_15025 (Uncharacterized protein); ATO67_16170 (Invasion protein); ATO67_16935 (Uncharacterized protein); ATO67_16950 (Uncharacterized protein); ATO67_16955 (DUF1214 domain-containing protein); ATO67_18550 (Transglutaminase); ATO67_18605 (Uncharacterized protein)
Mostly uncharacterized, incl. Transglutaminase-like cysteine peptidase, predicted, and Invasion associated locus B (IalB) protein: ATO67_00165 (Uncharacterized protein); ATO67_00175 (Alpha/beta hydrolase); ATO67_00180 (zf-CHCC domain-containing protein); ATO67_00185 (Salicylate hydroxylase); ATO67_03000 (Uncharacterized protein); ATO67_03295 (OMP_b-brl domain-containing protein); ATO67_03565 (Uncharacterized protein); ATO67_03585 (Flagellar export protein FliJ); ATO67_10950 (Uncharacterized protein); ATO67_12410 (Transglutaminase); ATO67_12900 (Uncharacterized protein); ATO67_13075 (LapA_dom domain-containing protein); ATO67_14965 (Uncharacterized protein); ATO67_15025 (Uncharacterized protein); ATO67_16170 (Invasion protein); ATO67_16935 (Uncharacterized protein); ATO67_16950 (Uncharacterized protein); ATO67_16955 (DUF1214 domain-containing protein); ATO67_18550 (Transglutaminase); ATO67_18605 (Uncharacterized protein)
Mostly uncharacterized, incl. Invasion associated locus B (IalB) protein, and Transglutaminase-like cysteine peptidase, predicted: ATO67_03000 (Uncharacterized protein); ATO67_03295 (OMP_b-brl domain-containing protein); ATO67_03585 (Flagellar export protein FliJ); ATO67_12900 (Uncharacterized protein); ATO67_13075 (LapA_dom domain-containing protein); ATO67_14965 (Uncharacterized protein); ATO67_15025 (Uncharacterized protein); ATO67_16170 (Invasion protein); ATO67_16935 (Uncharacterized protein); ATO67_16950 (Uncharacterized protein); ATO67_16955 (DUF1214 domain-containing protein); ATO67_18550 (Transglutaminase); ATO67_18605 (Uncharacterized protein)
Mixed, incl. Invasion associated locus B (IalB) protein, and Serine-type endopeptidase activity: ATO67_03585 (Flagellar export protein FliJ); ATO67_12900 (Uncharacterized protein); ATO67_15025 (Uncharacterized protein); ATO67_16170 (Invasion protein); ATO67_18605 (Uncharacterized protein)
Mixed, incl. Domain of unknown function DUF1214, and Outer membrane protein beta-barrel domain: ATO67_03000 (Uncharacterized protein); ATO67_03295 (OMP_b-brl domain-containing protein); ATO67_14965 (Uncharacterized protein); ATO67_16950 (Uncharacterized protein); ATO67_16955 (DUF1214 domain-containing protein)
Outer membrane protein beta-barrel domain, and L,D-transpeptidase catalytic domain: ATO67_00505 (UPF0283 membrane protein ATO67_00505); ATO67_00510 (Amino acid regulated cytosolic protein); ATO67_09995 (OMP_b-brl domain-containing protein); ATO67_16560 (YkuD domain-containing protein); ATO67_16565 (YkuD domain-containing protein)
Mixed, incl. Peptidase inhibitor activity, and LysM domain: ATO67_06310 (Outer membrane lipoprotein omp19); ATO67_06540 (Metalloprotease); ATO67_06675 (Uncharacterized protein); ATO67_14805 (Cell division protein ZapA); ATO67_14810 (Uncharacterized protein)
Mixed, incl. AzlC protein, and Protein of unknown function DUF992: ATO67_01295 (Uncharacterized protein); ATO67_01300 (Branched-chain amino acid transport); ATO67_01305 (AzlC family protein); ATO67_03625 (Uncharacterized protein); ATO67_08500 (Uncharacterized protein); ATO67_18855 (Uncharacterized protein)
Mixed, incl. Pilus formation protein, N-terminal, and Type II secretion system (T2SS), protein F: ATO67_06490 (Uncharacterized protein); ATO67_12540 (T2SS-T3SS_pil_N domain-containing protein); ATO67_12545 (Pilus assembly protein); ATO67_12550 (Peptidase); ATO67_12555 (Flp pilus assembly protein CpaB); ATO67_12560 (Pilus assembly protein CpaC); ATO67_12565 (Pilus assembly protein); ATO67_12570 (CtpF protein); ATO67_12575 (Protein kinase); ATO67_12580 (Pilus assembly protein); ATO67_12585 (Type II secretion system protein); ATO67_12590 (Pilus assembly protein TadD); ATO67_12725 (Uncharacterized protein); ATO67_12730 (Pilus assembly protein TadG); ATO67_14865 (Regulator of CtrA degradation); ATO67_18620 (Uncharacterized protein)
Mixed, incl. Type II secretion system (T2SS), protein F, and TadE-like: ATO67_12545 (Pilus assembly protein); ATO67_12550 (Peptidase); ATO67_12555 (Flp pilus assembly protein CpaB); ATO67_12560 (Pilus assembly protein CpaC); ATO67_12565 (Pilus assembly protein); ATO67_12570 (CtpF protein); ATO67_12575 (Protein kinase); ATO67_12580 (Pilus assembly protein); ATO67_12585 (Type II secretion system protein); ATO67_12725 (Uncharacterized protein); ATO67_12730 (Pilus assembly protein TadG)
Mixed, incl. Type II secretion system (T2SS), protein F, and Regulation of cell division: ATO67_12555 (Flp pilus assembly protein CpaB); ATO67_12560 (Pilus assembly protein CpaC); ATO67_12570 (CtpF protein); ATO67_12575 (Protein kinase); ATO67_12580 (Pilus assembly protein); ATO67_12585 (Type II secretion system protein)
Mixed, incl. dUMP metabolic process, and Aminomethyltransferase folate-binding domain: ATO67_03005 (Uncharacterized protein); ATO67_03010 (Uncharacterized protein); ATO67_03015 (Aminomethyltransferase); ATO67_03020 (Hydrolase); ATO67_03025 (Protein tyrosine phosphatase); ATO67_03030 (Mechanosensitive ion channel protein)
Uncharacterised membrane protein YitT, and Methyltransferase domain: ATO67_11800 (Uncharacterized protein); ATO67_11805 (Uncharacterized protein); ATO67_11810 (Methyltransferase); ATO67_11815 (Uncharacterized protein); ATO67_11820 (Secretion protein)
Mixed, incl. BA14k family, and Cyclic phosphodiesterase: ATO67_01605 (Long-chain fatty acid transporter); ATO67_07455 (Uncharacterized protein); ATO67_08385 (Uncharacterized protein); ATO67_10320 (Methyltransferase); ATO67_13275 (2H-phosphodiest domain-containing protein)
Mixed, incl. Globin/Protoglobin, and AefR-like transcriptional repressor, C-terminal domain: ATO67_00650 (DUF1624 domain-containing protein); ATO67_00655 (Uncharacterized protein); ATO67_03830 (Uncharacterized protein); ATO67_03835 (Globin); ATO67_03845 (Uncharacterized protein); ATO67_05475 (Transcriptional regulator); ATO67_05480 (TetR family transcriptional regulator)
Mixed, incl. Lipopolysaccharide biosynthesis, and Outer membrane: ATO67_00285 (Lipid A biosynthesis lauroyl acyltransferase); ATO67_00615 (Uncharacterized protein); kdsA (2-dehydro-3-deoxyphosphooctonate aldolase); ATO67_01205 (Lipid-A-disaccharide synthase); ATO67_01210 (Uncharacterized protein); lpxA (Acyl-[acyl-carrier-protein]--UDP-N-acetylglucosamine O-acyltransferase); fabZ (3-hydroxyacyl-[acyl-carrier-protein] dehydratase FabZ); lpxD (UDP-3-O-acylglucosamine N-acyltransferase); bamA (Outer membrane protein assembly factor BamA); ATO67_01375 (Peptidylprolyl isomerase); ATO67_01755 (Cell envelope biogenesis protein OmpA); ATO67_02755 (LPS export ABC transporter permease LptF); ATO67_02760 (LPS export ABC transporter permease LptG); lptD (LPS-assembly protein LptD); tolQ (Tol-Pal system protein TolQ); ATO67_03250 (Protein TolR); ATO67_03255 (Uncharacterized protein); tolB (Tol-Pal system protein TolB); pal (Peptidoglycan-associated protein); cpoB (Cell division coordinator CpoB); ATO67_04320 (Cation transporter); lpxC (UDP-3-O-acyl-N-acetylglucosamine deacetylase); bamD (Outer membrane protein assembly factor BamD); ATO67_05650 (SmpA_OmlA domain-containing protein); ATO67_07940 (Ferrichrome-iron receptor); ATO67_10260 (Ferrichrome-iron receptor); ATO67_10265 (Iron dicitrate transport regulator FecR); ATO67_10270 (RNA polymerase subunit sigma); ATO67_10330 (1,3-1,4-beta-glycanase); lpxK (Tetraacyldisaccharide 4'-kinase); ATO67_10975 (3-deoxy-D-manno-octulosonic acid transferase); ATO67_12830 (ABC transporter ATP-binding protein); ATO67_12865 (Energy transducer TonB); ATO67_12870 (Biopolymer transporter ExbD); ATO67_12875 (Biopolymer transporter ExbB); ATO67_13090 (LPS export ABC transporter periplasmic protein LptC); ATO67_13095 (OstA-like_N domain-containing protein); ATO67_13100 (LPS export ABC transporter ATP-binding protein); kdsB (3-deoxy-manno-octulosonate cytidylyltransferase); ATO67_14940 (D-arabinose 5-phosphate); ATO67_22050 (IPT/TIG domain-containing protein)
Mixed, incl. Glycolipid metabolic process, and Membrane assembly: ATO67_00285 (Lipid A biosynthesis lauroyl acyltransferase); kdsA (2-dehydro-3-deoxyphosphooctonate aldolase); ATO67_01205 (Lipid-A-disaccharide synthase); ATO67_01210 (Uncharacterized protein); lpxA (Acyl-[acyl-carrier-protein]--UDP-N-acetylglucosamine O-acyltransferase); fabZ (3-hydroxyacyl-[acyl-carrier-protein] dehydratase FabZ); lpxD (UDP-3-O-acylglucosamine N-acyltransferase); bamA (Outer membrane protein assembly factor BamA); ATO67_01375 (Peptidylprolyl isomerase); ATO67_02755 (LPS export ABC transporter permease LptF); ATO67_02760 (LPS export ABC transporter permease LptG); lptD (LPS-assembly protein LptD); lpxC (UDP-3-O-acyl-N-acetylglucosamine deacetylase); bamD (Outer membrane protein assembly factor BamD); ATO67_05650 (SmpA_OmlA domain-containing protein); lpxK (Tetraacyldisaccharide 4'-kinase); ATO67_10975 (3-deoxy-D-manno-octulosonic acid transferase); ATO67_12830 (ABC transporter ATP-binding protein); ATO67_13090 (LPS export ABC transporter periplasmic protein LptC); ATO67_13095 (OstA-like_N domain-containing protein); ATO67_13100 (LPS export ABC transporter ATP-binding protein); kdsB (3-deoxy-manno-octulosonate cytidylyltransferase); ATO67_14940 (D-arabinose 5-phosphate)
Lipid A biosynthesis, and Lipopolysaccharide biosynthesis: ATO67_00285 (Lipid A biosynthesis lauroyl acyltransferase); kdsA (2-dehydro-3-deoxyphosphooctonate aldolase); ATO67_01205 (Lipid-A-disaccharide synthase); ATO67_01210 (Uncharacterized protein); lpxA (Acyl-[acyl-carrier-protein]--UDP-N-acetylglucosamine O-acyltransferase); fabZ (3-hydroxyacyl-[acyl-carrier-protein] dehydratase FabZ); lpxD (UDP-3-O-acylglucosamine N-acyltransferase); lpxC (UDP-3-O-acyl-N-acetylglucosamine deacetylase); lpxK (Tetraacyldisaccharide 4'-kinase); ATO67_10975 (3-deoxy-D-manno-octulosonic acid transferase); kdsB (3-deoxy-manno-octulosonate cytidylyltransferase); ATO67_14940 (D-arabinose 5-phosphate)
Lipid A biosynthesis: ATO67_01205 (Lipid-A-disaccharide synthase); lpxA (Acyl-[acyl-carrier-protein]--UDP-N-acetylglucosamine O-acyltransferase); fabZ (3-hydroxyacyl-[acyl-carrier-protein] dehydratase FabZ); lpxD (UDP-3-O-acylglucosamine N-acyltransferase); lpxC (UDP-3-O-acyl-N-acetylglucosamine deacetylase)
Tyrosine phosphatase family, and STAS domain: ATO67_02130 (Protein tyrosine phosphatase); ATO67_04300 (Pseudoazurin); ATO67_04905 (Tyrosine protein phosphatase); ATO67_06075 (Adenylate cyclase); ATO67_17550 (Sulfate transporter)
Lipopolysaccharide biosynthesis, and Glycolipid metabolic process: ATO67_00285 (Lipid A biosynthesis lauroyl acyltransferase); kdsA (2-dehydro-3-deoxyphosphooctonate aldolase); lpxK (Tetraacyldisaccharide 4'-kinase); ATO67_10975 (3-deoxy-D-manno-octulosonic acid transferase); kdsB (3-deoxy-manno-octulosonate cytidylyltransferase); ATO67_14940 (D-arabinose 5-phosphate)
Membrane assembly, and Permease LptG/LptF-related: bamA (Outer membrane protein assembly factor BamA); ATO67_01375 (Peptidylprolyl isomerase); ATO67_02755 (LPS export ABC transporter permease LptF); ATO67_02760 (LPS export ABC transporter permease LptG); lptD (LPS-assembly protein LptD); bamD (Outer membrane protein assembly factor BamD); ATO67_05650 (SmpA_OmlA domain-containing protein); ATO67_13090 (LPS export ABC transporter periplasmic protein LptC); ATO67_13095 (OstA-like_N domain-containing protein); ATO67_13100 (LPS export ABC transporter ATP-binding protein)
Permease LptG/LptF-related, and Lipopolysaccharide transport: ATO67_02755 (LPS export ABC transporter permease LptF); ATO67_02760 (LPS export ABC transporter permease LptG); lptD (LPS-assembly protein LptD); ATO67_13095 (OstA-like_N domain-containing protein); ATO67_13100 (LPS export ABC transporter ATP-binding protein)
Mixed, incl. Siderophore transmembrane transporter activity, and WD40-like beta propeller: ATO67_00615 (Uncharacterized protein); ATO67_01755 (Cell envelope biogenesis protein OmpA); tolQ (Tol-Pal system protein TolQ); ATO67_03250 (Protein TolR); ATO67_03255 (Uncharacterized protein); tolB (Tol-Pal system protein TolB); pal (Peptidoglycan-associated protein); cpoB (Cell division coordinator CpoB); ATO67_04320 (Cation transporter); ATO67_07940 (Ferrichrome-iron receptor); ATO67_10260 (Ferrichrome-iron receptor); ATO67_10265 (Iron dicitrate transport regulator FecR); ATO67_10270 (RNA polymerase subunit sigma); ATO67_10330 (1,3-1,4-beta-glycanase); ATO67_12865 (Energy transducer TonB); ATO67_12870 (Biopolymer transporter ExbD); ATO67_12875 (Biopolymer transporter ExbB); ATO67_22050 (IPT/TIG domain-containing protein)
Mixed, incl. WD40-like beta propeller, and Energy transducer activity: ATO67_00615 (Uncharacterized protein); ATO67_01755 (Cell envelope biogenesis protein OmpA); tolQ (Tol-Pal system protein TolQ); ATO67_03250 (Protein TolR); ATO67_03255 (Uncharacterized protein); tolB (Tol-Pal system protein TolB); pal (Peptidoglycan-associated protein); cpoB (Cell division coordinator CpoB); ATO67_12865 (Energy transducer TonB); ATO67_12870 (Biopolymer transporter ExbD); ATO67_12875 (Biopolymer transporter ExbB)
Energy transducer activity, and Biopolymer transport protein ExbD/TolR: tolQ (Tol-Pal system protein TolQ); ATO67_03250 (Protein TolR); ATO67_03255 (Uncharacterized protein); ATO67_12865 (Energy transducer TonB); ATO67_12870 (Biopolymer transporter ExbD); ATO67_12875 (Biopolymer transporter ExbB)
WD40-like beta propeller, and OmpA family: ATO67_00615 (Uncharacterized protein); ATO67_01755 (Cell envelope biogenesis protein OmpA); tolB (Tol-Pal system protein TolB); pal (Peptidoglycan-associated protein); cpoB (Cell division coordinator CpoB)
Mixed, incl. TonB box, and Glycosyl hydrolases family 16: ATO67_04320 (Cation transporter); ATO67_07940 (Ferrichrome-iron receptor); ATO67_10260 (Ferrichrome-iron receptor); ATO67_10265 (Iron dicitrate transport regulator FecR); ATO67_10270 (RNA polymerase subunit sigma); ATO67_10330 (1,3-1,4-beta-glycanase); ATO67_22050 (IPT/TIG domain-containing protein)
Mixed, incl. Hedgehog signalling/DD-peptidase zinc-binding domain superfamily, and Peptidase inhibitor activity: ATO67_00300 (Probable membrane transporter protein); ATO67_05605 (Amidase); ATO67_12815 (Peptidase); ATO67_15040 (Uncharacterized protein); ATO67_17045 (Penicillin-binding protein 1C); ATO67_17050 (Uncharacterized protein)
Mostly uncharacterized, incl. Biological process involved in interspecies interaction between organisms, and NlpC/P60 family: ATO67_00045 (MFS domain-containing protein); ATO67_00050 (Hydrolase); ATO67_01820 (Aspartic protease); ATO67_01915 (Uncharacterized protein); ATO67_01920 (Uncharacterized protein); ATO67_03595 (Uncharacterized protein); ATO67_07030 (Uncharacterized protein); ATO67_08690 (Membrane fusion protein (MFP) family protein); ATO67_08695 (Type I secretion protein); ATO67_16905 (Bac_DnaA_C domain-containing protein); ATO67_16910 (Uncharacterized protein); ATO67_21415 (Uncharacterized protein); ATO67_21420 (Peptidase P60); ATO67_21425 (Beta tubulin); ATO67_21430 (Glycoside hydrolase family 24); ATO67_21435 (Phage tail protein); ATO67_21440 (Uncharacterized protein); ATO67_21445 (Phage tail protein); ATO67_21450 (Uncharacterized protein); ATO67_21455 (Head-tail adaptor protein); ATO67_21460 (Uncharacterized protein); ATO67_21465 (Capsid protein); ATO67_21470 (Primosomal replication protein N); ATO67_21475 (Uncharacterized protein); ATO67_21480 (Portal protein); ATO67_21485 (Stress responsive protein); ATO67_21495 (DNA-packaging protein)
Mostly uncharacterized, incl. Biological process involved in interspecies interaction between organisms, and NlpC/P60 family: ATO67_03595 (Uncharacterized protein); ATO67_16905 (Bac_DnaA_C domain-containing protein); ATO67_16910 (Uncharacterized protein); ATO67_21415 (Uncharacterized protein); ATO67_21420 (Peptidase P60); ATO67_21425 (Beta tubulin); ATO67_21430 (Glycoside hydrolase family 24); ATO67_21435 (Phage tail protein); ATO67_21440 (Uncharacterized protein); ATO67_21445 (Phage tail protein); ATO67_21450 (Uncharacterized protein); ATO67_21455 (Head-tail adaptor protein); ATO67_21460 (Uncharacterized protein); ATO67_21465 (Capsid protein); ATO67_21470 (Primosomal replication protein N); ATO67_21475 (Uncharacterized protein); ATO67_21480 (Portal protein); ATO67_21485 (Stress responsive protein); ATO67_21495 (DNA-packaging protein)
Mostly uncharacterized, incl. Viral process, and NlpC/P60 family: ATO67_03595 (Uncharacterized protein); ATO67_21415 (Uncharacterized protein); ATO67_21420 (Peptidase P60); ATO67_21425 (Beta tubulin); ATO67_21430 (Glycoside hydrolase family 24); ATO67_21435 (Phage tail protein); ATO67_21440 (Uncharacterized protein); ATO67_21445 (Phage tail protein); ATO67_21450 (Uncharacterized protein); ATO67_21455 (Head-tail adaptor protein); ATO67_21460 (Uncharacterized protein); ATO67_21465 (Capsid protein); ATO67_21470 (Primosomal replication protein N); ATO67_21480 (Portal protein)
Mixed, incl. Host cell cytoplasm, and Pentose and glucuronate interconversions: ATO67_21415 (Uncharacterized protein); ATO67_21425 (Beta tubulin); ATO67_21430 (Glycoside hydrolase family 24); ATO67_21445 (Phage tail protein); ATO67_21450 (Uncharacterized protein); ATO67_21455 (Head-tail adaptor protein); ATO67_21460 (Uncharacterized protein); ATO67_21480 (Portal protein)
Mixed, incl. NADPH dehydrogenase YqjM-like, and AMP binding: ATO67_20625 (2-aminobenzoate-CoA ligase); ATO67_20660 (Salicylyl-CoA 5-hydroxylase); ATO67_20665 (3-hydroxyacyl-CoA dehydrogenase); ATO67_20670 (4-hydroxybenzoyl-CoA thioesterase); ATO67_20675 (Enamine deaminase RidA)
Mixed, incl. MSF-type transporter YcaD-like, and Aspartic-type peptidase activity: ATO67_00045 (MFS domain-containing protein); ATO67_00050 (Hydrolase); ATO67_01820 (Aspartic protease); ATO67_08690 (Membrane fusion protein (MFP) family protein); ATO67_08695 (Type I secretion protein)
Mostly uncharacterized, incl. Phosphotransferase system (PTS), and Protein folding: ATO67_00325 (Uncharacterized protein); ATO67_00335 (GCN5 family acetyltransferase); ATO67_00340 (Acetyltransferase); ATO67_00345 (NADH dehydrogenase); ATO67_00350 (Glycosyl hydrolase family 5); ATO67_00375 (Disulfide bond formation protein DsbA); ATO67_04625 (Uncharacterized protein); ATO67_04630 (Uncharacterized protein); ATO67_04640 (tRNA-binding protein); ATO67_05335 (Arylsulfate sulfotransferase); ATO67_05375 (Uncharacterized protein); ATO67_05655 (Ubiquinol-cytochrome C chaperone); ATO67_05800 (Alpha/beta hydrolase); ATO67_06625 (Cytoplasmic protein); ATO67_07265 (Exclusion suppressor FxsA); ATO67_07270 (Calcium-binding protein); ATO67_07275 (Transglycosylase); ATO67_07280 (DNA mismatch repair protein MutS); ATO67_07285 (XRE family transcriptional regulator); ATO67_07345 (ATP-dependent DNA helicase); ATO67_07350 (Double-strand break repair protein AddB); ATO67_07355 (Mannose-1-phosphate guanylyltransferase); ATO67_07375 (Phosphate ABC transporter permease); ATO67_07380 (PTS fructose transporter subunit IIA); ATO67_07385 (Serine kinase); ATO67_07390 (Histidine kinase); ATO67_07395 (Two-component system response regulator); ATO67_08895 (Uncharacterized protein); ATO67_08900 (DUF4167 domain-containing protein); ATO67_08915 (Peptidase); ATO67_09385 (Uncharacterized protein); ATO67_10080 (Molecular chaperone DnaJ); ATO67_11435 (Arsenate reductase); ATO67_11440 (UPF0262 protein ATO67_11440); ATO67_11780 (Probable membrane transporter protein); ATO67_11785 (Uncharacterized protein); ATO67_11890 (GcrA cell cycle regulator); ATO67_12405 (2-hydroxymuconic semialdehyde hydrolase); ATO67_12970 (Cro/Cl family transcriptional regulator); ATO67_13025 (Universal stress protein UspA); ATO67_13115 (Transcriptional regulator); ATO67_13415 (Uncharacterized protein); ATO67_14915 (Uncharacterized protein); ATO67_15010 (UPF0335 protein ATO67_15010); ATO67_15330 (Acetyltransferase); ATO67_15545 (Cysteine biosynthesis protein CysZ); ATO67_16255 (Cytochrome C biogenesis protein); ATO67_16315 (Methyltransferase); ATO67_16335 (Disulfide bond formation protein DsbA); ATO67_16900 (Transcriptional regulator); ATO67_17250 (Phytase-like domain-containing protein); ATO67_17255 (Cobalt chelatase); ATO67_17260 (Cobalamin biosynthesis protein CobS); ATO67_18475 (DNA-binding protein)
Mostly uncharacterized, incl. Protein folding, and Acetyltransferase (GNAT) family: ATO67_00325 (Uncharacterized protein); ATO67_00335 (GCN5 family acetyltransferase); ATO67_00340 (Acetyltransferase); ATO67_00345 (NADH dehydrogenase); ATO67_00350 (Glycosyl hydrolase family 5); ATO67_00375 (Disulfide bond formation protein DsbA); ATO67_04625 (Uncharacterized protein); ATO67_04630 (Uncharacterized protein); ATO67_04640 (tRNA-binding protein); ATO67_05335 (Arylsulfate sulfotransferase); ATO67_05375 (Uncharacterized protein); ATO67_05655 (Ubiquinol-cytochrome C chaperone); ATO67_05800 (Alpha/beta hydrolase); ATO67_06625 (Cytoplasmic protein); ATO67_08895 (Uncharacterized protein); ATO67_08900 (DUF4167 domain-containing protein); ATO67_09385 (Uncharacterized protein); ATO67_10080 (Molecular chaperone DnaJ); ATO67_11435 (Arsenate reductase); ATO67_11440 (UPF0262 protein ATO67_11440); ATO67_11780 (Probable membrane transporter protein); ATO67_11785 (Uncharacterized protein); ATO67_11890 (GcrA cell cycle regulator); ATO67_12405 (2-hydroxymuconic semialdehyde hydrolase); ATO67_12970 (Cro/Cl family transcriptional regulator); ATO67_13025 (Universal stress protein UspA); ATO67_13415 (Uncharacterized protein); ATO67_14915 (Uncharacterized protein); ATO67_15010 (UPF0335 protein ATO67_15010); ATO67_15330 (Acetyltransferase); ATO67_15545 (Cysteine biosynthesis protein CysZ); ATO67_16255 (Cytochrome C biogenesis protein); ATO67_16315 (Methyltransferase); ATO67_16335 (Disulfide bond formation protein DsbA); ATO67_16900 (Transcriptional regulator); ATO67_17250 (Phytase-like domain-containing protein); ATO67_17255 (Cobalt chelatase); ATO67_17260 (Cobalamin biosynthesis protein CobS); ATO67_18475 (DNA-binding protein)
